# Integrated stress response (ISR) signaling pathway - Dactylosporangium roseum
KEGG pathway dros04156
Organism: Dactylosporangium roseum (Prokaryotes > Bacteria > Actinomycetota > Dactylosporangium)
Projected from a reference pathway through KEGG orthologs, so not all of it need apply to this organism.
Only part of this genome's gene assignments is listed here.
Class: Cellular Processes > Cell growth and death

## Genes
* dnaK (Drose_18485): molecular chaperone DnaK [K04043]
* dnaK (Drose_38045): molecular chaperone DnaK [K04043]
* groL (Drose_02340): chaperonin GroEL [K04077; EC 5.6.1.7]
* groL (Drose_33845): chaperonin GroEL [K04077; EC 5.6.1.7]
